Pathway: Glucagon signaling pathway - Myotis yumanensis (Yuma myotis)
KEGG pathway myum04922
Organism: Myotis yumanensis (Yuma myotis) (Eukaryotes > Animals > Mammals > Chiroptera)
Projected from a reference pathway through KEGG orthologs, so not all of it need apply to this organism.
Class: Organismal Systems > Endocrine system

[Interactions and regulation (reference wiring, genes placed by orthology)]
* AKT2/AKT3/AKT1 activates PDE3B.
* PDE3B inhibits 3',5'-Cyclic AMP.
* 3',5'-Cyclic AMP activates PRKACB/PRKACA.
* PRKACB/PRKACA activates CREB1 group (CREB1, ATF2, ATF4, CREB3L4, CREB3L3, CREB3L2, CREB3L1, CREB3, 139016446 [CREB5]), ITPR1/ITPR2/ITPR3 and the complex of PHKB/PHKG1/PHKG2 + CALM3 group (CALM3, CALML6, CALML5, CALM1, CALM2, 139001798 [CALM], 139006314 [CALM], 139009651 [CALM], 139016088 [CALM], 139016822 [CALM]) by phosphorylation.
* PRKACB/PRKACA inhibits SIK2, GYS1/GYS2 and PKM by phosphorylation.
* PRKACB/PRKACA indirectly activates PPP4R3B group (PPP4R3B, PPP4C, 139009467 [SMEK], 139010395 [SMEK]) and PRKAA2 group (PRKAA2, PRKAA1, PRKAB2, PRKAB1, PRKAG1, PRKAG3, PRKAG2).
* CREB1 group changes state to CREB1 group.
* PPP4R3B group inhibits CRTC2 by dephosphorylation.
* CRTC2 changes state to CRTC2.
* SIK2 inhibits CRTC2 by phosphorylation.
* PRKAA2 group inhibits ACACA/ACACB by phosphorylation.
* The complex of PHKB/PHKG1/PHKG2 + CALM3 group activates PYGB/PYGL/PYGM by phosphorylation.
* The complex of CREB1 group + CRTC2 + EP300/CREBBP induces expression of PPARGC1A, SIK1, G6PC3/G6PC1/G6PC2, PCK1/PCK2 and CPT1A/CPT1B/CPT1C.
* PPARGC1A changes state to PPARGC1A.
* SIK1 inhibits CRTC2 by phosphorylation.
* GCG activates GCGR.
* GCGR activates GNAS/139013592 [GNAS] and 139021168 [GNAQ].
* 139021168 [GNAQ] activates PLCB4 group (PLCB4, PLCB1, PLCB2, PLCB3).
* PLCB4 group activates D-myo-Inositol 1,4,5-trisphosphate.
* D-myo-Inositol 1,4,5-trisphosphate activates ITPR1/ITPR2/ITPR3.
* GNAS/139013592 [GNAS] activates ADCY2.
* ADCY2 activates 3',5'-Cyclic AMP.
* Calcium cation activates CAMK2A group (CAMK2A, CAMK2D, CAMK2B, CAMK2G) and PPP3CA group (PPP3CA, PPP3CC, PPP3CB, PPP3R1, PPP3R2).
* PPP3CA group activates CRTC2 by dephosphorylation.
* CAMK2A group indirectly activates FOXO1 by phosphorylation.
* FOXO1 changes state to FOXO1.
* The complex of PPARGC1A + PPARA induces expression of G6PC3/G6PC1/G6PC2, PCK1/PCK2 and CPT1A/CPT1B/CPT1C.
* The complex of PPARGC1A + FOXO1 induces expression of G6PC3/G6PC1/G6PC2, PCK1/PCK2 and CPT1A/CPT1B/CPT1C.
* Malonyl-CoA inhibits CPT1A/CPT1B/CPT1C.
* PRMT1 activates FOXO1.
* beta-D-Fructose 2,6-bisphosphate activates PFKP/PFKL/PFKM.
* beta-D-Fructose 2,6-bisphosphate inhibits FBP2/FBP1.

[Genes]
* PDHA2 (139006561): pyruvate dehydrogenase E1 component subunit alpha [K00161; EC 1.2.4.1]
* 139009322: pyruvate dehydrogenase E1 component subunit alpha [K00161; EC 1.2.4.1]
* PDHB (138992247): pyruvate dehydrogenase E1 component subunit beta [K00162; EC 1.2.4.1]
* PYGB (139013644): glycogen phosphorylase [K00688; EC 2.4.1.1]
* PYGL (139013669): glycogen phosphorylase [K00688; EC 2.4.1.1]
* PYGM (139018714): glycogen phosphorylase [K00688; EC 2.4.1.1]
* GYS1 (138999407): glycogen synthase [K00693; EC 2.4.1.11]
* GYS2 (139007283): glycogen synthase [K00693; EC 2.4.1.11]
* PFKP (138992409): 6-phosphofructokinase 1 [K00850; EC 2.7.1.11]
* PFKL (139004233): 6-phosphofructokinase 1 [K00850; EC 2.7.1.11]
* PFKM (139007186): 6-phosphofructokinase 1 [K00850; EC 2.7.1.11]
* PHKG1 (139009003): phosphorylase kinase gamma subunit [K00871; EC 2.7.11.19]
* PHKG2 (139009336): phosphorylase kinase gamma subunit [K00871; EC 2.7.11.19]
* PKM (139020914): (RefSeq) pyruvate kinase PKM isoform X1 [K00873; EC 2.7.1.40]
* G6PC3 (138993629): glucose-6-phosphatase [K01084; EC 3.1.3.9]
* G6PC1 (138993965): glucose-6-phosphatase [K01084; EC 3.1.3.9]
* G6PC2 (139015658): glucose-6-phosphatase [K01084; EC 3.1.3.9]
* PCK1 (139013600): phosphoenolpyruvate carboxykinase (GTP) [K01596; EC 4.1.1.32]
* PCK2 (139018220): phosphoenolpyruvate carboxykinase (GTP) [K01596; EC 4.1.1.32]
* PGAM2 (139017063): (RefSeq) phosphoglycerate mutase 2 [K01834; EC 5.4.2.11]
* PGAM1 (139021853): (RefSeq) phosphoglycerate mutase 1 [K01834; EC 5.4.2.11]
* ACACB (138997582): acetyl-CoA carboxylase / biotin carboxylase 2 [K01946; EC 6.4.1.2, 6.3.4.14, 2.1.3.15]
* CALM3 (138999455): (RefSeq) calmodulin-3 [K02183]
* CALML6 (139001589): (RefSeq) calmodulin-like protein 6 [K02183]
* 139001798: calmodulin-1-like [K02183]
* CALML5 (139006303): (RefSeq) calmodulin-like protein 5 [K02183]
* 139006314: calmodulin-like protein 3 [K02183]
* 139009651: calmodulin-1 [K02183]
* CALM1 (139010478): (RefSeq) calmodulin-1 [K02183]
* 139016088: calmodulin-1-like [K02183]
* 139016822: calmodulin-1-like [K02183]
* CALM2 (139019879): (RefSeq) calmodulin-2 [K02183]
* FBP2 (138998801): fructose-1,6-bisphosphatase I [K03841; EC 3.1.3.11]
* FBP1 (138998815): fructose-1,6-bisphosphatase I [K03841; EC 3.1.3.11]
* PRKACB (139003501): protein kinase A [K04345; EC 2.7.11.11]
* PRKACA (139011016): protein kinase A [K04345; EC 2.7.11.11]
* PPP3CA (138993020): serine/threonine-protein phosphatase 2B catalytic subunit [K04348; EC 3.1.3.16]
* PPP3CC (139011196): serine/threonine-protein phosphatase 2B catalytic subunit [K04348; EC 3.1.3.16]
* PPP3CB (139022023): serine/threonine-protein phosphatase 2B catalytic subunit [K04348; EC 3.1.3.16]
* ATF4 (139007581): cyclic AMP-dependent transcription factor ATF-4 [K04374]
* ATF2 (139015220): cyclic AMP-dependent transcription factor ATF-2 [K04450]
* AKT2 (138997067): RAC serine/threonine-protein kinase [K04456; EC 2.7.11.1]
* AKT3 (138999269): RAC serine/threonine-protein kinase [K04456; EC 2.7.11.1]
* AKT1 (139008629): RAC serine/threonine-protein kinase [K04456; EC 2.7.11.1]
* EP300 (139007595): E1A/CREB-binding protein [K04498; EC 2.3.1.48]
* CREBBP (139009106): E1A/CREB-binding protein [K04498; EC 2.3.1.48]
* CAMK2A (139010323): calcium/calmodulin-dependent protein kinase (CaM kinase) II [K04515; EC 2.7.11.17]
* CAMK2D (139011314): calcium/calmodulin-dependent protein kinase (CaM kinase) II [K04515; EC 2.7.11.17]
* CAMK2B (139016612): calcium/calmodulin-dependent protein kinase (CaM kinase) II [K04515; EC 2.7.11.17]
* CAMK2G (139022031): calcium/calmodulin-dependent protein kinase (CaM kinase) II [K04515; EC 2.7.11.17]
* GCGR (138995061): glucagon receptor [K04583]
* GNAS (139013590): guanine nucleotide-binding protein G(s) subunit alpha [K04632]
* 139013592: guanine nucleotide-binding protein G(s) subunit alpha [K04632]
* 139021168: guanine nucleotide-binding protein G(q) subunit alpha [K04634]
* ITPR1 (138992530): inositol 1,4,5-triphosphate receptor type 1 [K04958]
* ITPR2 (139007261): inositol 1,4,5-triphosphate receptor type 2 [K04959]
* ITPR3 (139012611): inositol 1,4,5-triphosphate receptor type 3 [K04960]
* GCG (139015667): pro-glucagon isoform X1 [K05259]
* PLCB4 (139013699): (RefSeq) 1-phosphatidylinositol 4,5-bisphosphate phosphodiesterase beta-4 isoform X1 [K05858; EC 3.1.4.11]
* PLCB1 (139013700): (RefSeq) 1-phosphatidylinositol 4,5-bisphosphate phosphodiesterase beta-1 isoform X1 [K05858; EC 3.1.4.11]
* PLCB2 (139017029): (RefSeq) 1-phosphatidylinositol 4,5-bisphosphate phosphodiesterase beta-2 isoform X1 [K05858; EC 3.1.4.11]
* PLCB3 (139018698): (RefSeq) 1-phosphatidylinositol 4,5-bisphosphate phosphodiesterase beta-3 isoform X1 [K05858; EC 3.1.4.11]
* CREB1 (139014962): cyclic AMP-responsive element-binding protein 1 [K05870]
* PPP3R1 (139019962): serine/threonine-protein phosphatase 2B regulatory subunit [K06268]
* PPP3R2 (139020463): serine/threonine-protein phosphatase 2B regulatory subunit [K06268]
* PHKB (138997386): phosphorylase kinase alpha/beta subunit [K07190]
* PRKAA2 (139003409): (RefSeq) 5'-AMP-activated protein kinase catalytic subunit alpha-2 isoform X1 [K07198; EC 2.7.11.31]
* PRKAA1 (139008502): (RefSeq) 5'-AMP-activated protein kinase catalytic subunit alpha-1 [K07198; EC 2.7.11.31]
* PRKAB2 (138995516): 5'-AMP-activated protein kinase, regulatory beta subunit [K07199]
* PRKAB1 (138997719): 5'-AMP-activated protein kinase, regulatory beta subunit [K07199]
* PRKAG1 (139007172): 5'-AMP-activated protein kinase, regulatory gamma subunit [K07200]
* PRKAG3 (139015020): 5'-AMP-activated protein kinase, regulatory gamma subunit [K07200]
* PRKAG2 (139016062): 5'-AMP-activated protein kinase, regulatory gamma subunit [K07200]
* FOXO1 (139006658): forkhead box protein O1 [K07201]
* PPARGC1A (138997151): alpha peroxisome proliferator-activated receptor gamma coactivator 1-alpha [K07202]
* PPARA (139007661): peroxisome proliferator-activated receptor alpha [K07294]
* SLC2A1 (139003299): MFS transporter, SP family, solute carrier family 2 (facilitated glucose transporter), member 1 [K07299]
* SLC2A2 (139004100): MFS transporter, SP family, solute carrier family 2 (facilitated glucose transporter), member 2 [K07593]
* ADCY2 (139008573): adenylate cyclase 2 [K08042; EC 4.6.1.1]
* CPT1A (139017674): carnitine O-palmitoyltransferase 1, liver isoform [K08765; EC 2.3.1.21]
* 139016446: cyclic AMP-responsive element-binding protein 5 [K09047]
* CREB3L4 (138995702): cyclic AMP-responsive element-binding protein 3 [K09048]
* CREB3L3 (139010842): cyclic AMP-responsive element-binding protein 3 [K09048]
* CREB3L2 (139016231): cyclic AMP-responsive element-binding protein 3 [K09048]
* CREB3L1 (139018904): cyclic AMP-responsive element-binding protein 3 [K09048]
* CREB3 (139021062): cyclic AMP-responsive element-binding protein 3 [K09048]
* ACACA (138994074): acetyl-CoA carboxylase / biotin carboxylase 1 [K11262; EC 6.4.1.2, 6.3.4.14, 2.1.3.15]
* SIRT1 (139021958): NAD-dependent protein deacetylase sirtuin 1 [K11411; EC 2.3.1.286]
* PRMT1 (138999678): type I protein arginine methyltransferase [K11434; EC 2.1.1.319]
* GCK (139016614): glucokinase [K12407; EC 2.7.1.2]
* PDE3B (139019058): cGMP-inhibited 3',5'-cyclic phosphodiesterase B [K13296; EC 3.1.4.17]
* PPP4C (139009288): serine/threonine-protein phosphatase 4 catalytic subunit [K15423; EC 3.1.3.16]
* SIK2 (139017527): serine/threonine-protein kinase SIK2 [K16311; EC 2.7.11.1]
* CRTC2 (138995474): CREB-regulated transcription coactivator 2 [K16333]
* 139009467: protein phosphatase 4 regulatory subunit 3 [K17491]
* 139010395: protein phosphatase 4 regulatory subunit 3 [K17491]
* PPP4R3B (139019908): protein phosphatase 4 regulatory subunit 3 [K17491]
* SIK1 (139004250): serine/threonine-protein kinase SIK1 [K19008; EC 2.7.11.1]
* CPT1B (139007694): carnitine O-palmitoyltransferase 1, muscle isoform [K19523; EC 2.3.1.21]
* CPT1C (138999772): carnitine O-palmitoyltransferase 1, brain isoform [K19524; EC 2.3.1.21]
